Folate Metabolism in Alcaligenes sp. CHO6
Subsystem of Alcaligenes sp. CHO6 (Dengtongchu/Genome-metabolic-model), a genome-scale metabolic model of Alcaligenes sp. CHO6. It holds 13 reactions and 16 genes.
The model file names no subsystems; reactions are grouped by the subsystem or pathway that their identifiers have in BiGG, VMH, KEGG or MetaCyc, so a group may be only a fragment of its pathway.

1. Folate reductase (FOLR2), EC 1.5.1.3
   Folate + NADPH + H+ => 7,8-Dihydrofolate + NADP+  (cytosol)
   Genes: WP_000777555.1 or WP_003803908.1

2. Glycolaldehyde dehydrogenase (GCALDD), EC 1.2.1.21
   Glycolaldehyde + H2O + NAD+ => Glycolate + 2 H+ + NADH  (cytosol)
   Genes: WP_003803636.1 or WP_003804351.1 or WP_059318770.1 or WP_059318831.1

3. 2-amino-4-hydroxy-6-hydroxymethyldihydropteridine diphosphokinase (HPPK)
   2 Amino 4 hydroxy 6 hydroxymethyl 7 8 dihydropteridine + ATP => 2 Amino 4 hydroxy 6 hydroxymethyl 7 8 dihydropteridine diphosphate + AMP + H+  (cytosol)
   Genes: WP_059318699.1

4. Dihydropteroate synthase (FOLD3), EC 2.5.1.15
   2 Amino 4 hydroxy 6 hydroxymethyl 7 8 dihydropteridine diphosphate + 4-Aminobenzoate => Dihydropteroate + Diphosphate  (cytosol)
   Genes: WP_039943726.1

5. Aminomethyltransferase (FOMETRi), EC 2.1.2.10
   5-Formyltetrahydrofolate + H+ => H2O + 5,10-Methenyltetrahydrofolate  (cytosol)
   Genes: WP_003804239.1

6. Methenyltetrahydrofolate cyclohydrolase (MTHFC), EC 1.5.1.15, 3.5.4.9
   H2O + 5,10-Methenyltetrahydrofolate <=> 10-Formyltetrahydrofolate + H+  (cytosol)
   Genes: WP_059317592.1

7. Formyltetrahydrofolate deformylase (FTHFD), EC 3.5.1.10
   10-Formyltetrahydrofolate + H2O => Formate + H+ + 5,6,7,8-Tetrahydrofolate  (cytosol)
   Genes: WP_201024875.1

8. Glycine Cleavage System (GLYCL), EC 1.4.4.2, 1.8.1.4, 2.1.2.10
   Glycine + NAD+ + 5,6,7,8-Tetrahydrofolate => CO2 + 5,10-Methylenetetrahydrofolate + NADH + Ammonium  (cytosol)
   Genes: WP_003799719.1 or WP_336579724.1 or (WP_003799719.1 and WP_039943780.1) or (WP_039943780.1 and WP_336579724.1)

9. Methylenetetrahydrofolate dehydrogenase (NADP) (MTHFD), EC 1.5.1.5
   5,10-Methylenetetrahydrofolate + NADP+ <=> 5,10-Methenyltetrahydrofolate + NADPH  (cytosol)
   Genes: WP_059317592.1

10. Tetrahydrofolate aminomethyltransferase (THFAT), EC 2.1.2.10
   H2O + 5,10-Methenyltetrahydrofolate => 5-Formyltetrahydrofolate + H+  (cytosol)
   Genes: WP_003803210.1

11. 5 formethyltetrahydrofolate cyclo ligase (FTHFCL), EC 6.3.3.2
   5-Formyltetrahydrofolate + ATP => ADP + 5,10-Methenyltetrahydrofolate + Phosphate  (cytosol)
   Genes: WP_003804239.1

12. 5,10-methylenetetrahydrofolate reductase (NADH) (MTHFR2), EC 1.5.1.20
   2 H+ + 5,10-Methylenetetrahydrofolate + NADH => 5-Methyltetrahydrofolate + NAD+  (cytosol)
   Genes: WP_131071227.1

13. 5 10 methylenetetrahydrofolatereductase  NADPH (MTHFR3), EC 1.5.1.20
   2 H+ + 5,10-Methylenetetrahydrofolate + NADPH => 5-Methyltetrahydrofolate + NADP+  (cytosol)
   Genes: WP_131071227.1